FoF1-type ATP synthase in Elizabethkingia anophelis NUHP1

Genome GCF_000495935.2 (Bacteroidota); 8 of 12 orthologous groups present.

- AtpA, FoF1-type ATP synthase, alpha subunit (COG0056; EC 7.1.2.2): BD94_RS04120 (WP_009087699.1, 525 aa)
- AtpD, FoF1-type ATP synthase, beta subunit (COG0055; EC 7.1.2.2): BD94_RS12930 (WP_009090660.1, 502 aa)
- AtpG, FoF1-type ATP synthase, gamma subunit (COG0224; EC 7.1.2.2): BD94_RS04125 (WP_009087697.1, 290 aa)
- AtpH, FoF1-type ATP synthase, delta subunit (COG0712; EC 7.1.2.2): BD94_RS04115 (WP_009087702.1, 179 aa)
- AtpC, FoF1-type ATP synthase, epsilon subunit (COG0355; EC 7.1.2.2): BD94_RS12925 (WP_009090662.1, 94 aa)
- AtpB, FoF1-type ATP synthase, membrane subunit a (COG0356; EC 7.1.2.2): BD94_RS04100 (WP_009087711.1, 355 aa)
- AtpF, FoF1-type ATP synthase, membrane subunit b or b' (COG0711; EC 7.1.2.2): BD94_RS04110 (WP_024564841.1, 164 aa)
- AtpE, FoF1-type ATP synthase, membrane subunit c/Archaeal/vacuolar-type H+-ATPase, subunit K (COG0636; EC 7.1.2.2): BD94_RS04105 (WP_009087709.1, 69 aa)
Not found in this genome: AtpI (COG3312), AtpZ (COG5336), Atp1 (COG5756), AtpR (COG5757)
